Organism: Brassica rapa
Source: PlantRegMap (part 3 of 4)

Genes with the motif in their promoter, continued:
LOC103851507, LOC103851509, LOC103851524, LOC103851526, LOC103851527, LOC103851531, LOC103851538, LOC103851547, LOC103851562, LOC103851573, LOC103851577, LOC103851578, LOC103851595, LOC103851606, LOC103851631, LOC103851633, LOC103851636, LOC103851642, LOC103851651, LOC103851672, LOC103851691, LOC103851714, LOC103851721, LOC103851724, LOC103851725,
LOC103851737, LOC103851741, LOC103851746, LOC103851752, LOC103851754, LOC103851764, LOC103851765, LOC103851778, LOC103851782, LOC103851788, LOC103851795, LOC103851798, LOC103851799, LOC103851800, LOC103851811, LOC103851867, LOC103851870, LOC103851874, LOC103851879, LOC103851882, LOC103851897, LOC103851903, LOC103851924, LOC103851953, LOC103851955,
LOC103851973, LOC103851978, LOC103851991, LOC103852005, LOC103852010, LOC103852014, LOC103852034, LOC103852049, LOC103852053, LOC103852060, LOC103852069, LOC103852084, LOC103852111, LOC103852147, LOC103852164, LOC103852165, LOC103852171, LOC103852176, LOC103852204, LOC103852210, LOC103852221, LOC103852223, LOC103852235, LOC103852237, LOC103852266,
LOC103852268, LOC103852275, LOC103852323, LOC103852343, LOC103852348, LOC103852360, LOC103852375, LOC103852376, LOC103852377, LOC103852384, LOC103852390, LOC103852416, LOC103852424, LOC103852439, LOC103852457, LOC103852464, LOC103852481, LOC103852488, LOC103852492, LOC103852500, LOC103852532, LOC103852551, LOC103852584, LOC103852587, LOC103852593,
LOC103852607, LOC103852625, LOC103852628, LOC103852670, LOC103852672, LOC103852684, LOC103852694, LOC103852706, LOC103852707, LOC103852711, LOC103852714, LOC103852718, LOC103852724, LOC103852725, LOC103852727, LOC103852735, LOC103852747, LOC103852749, LOC103852780, LOC103852783, LOC103852786, LOC103852791, LOC103852802, LOC103852805, LOC103852827,
LOC103852832, LOC103852841, LOC103852845, LOC103852847, LOC103852849, LOC103852852, LOC103852853, LOC103852855, LOC103852869, LOC103852903, LOC103852906, LOC103852909, LOC103852919, LOC103852944, LOC103852945, LOC103852968, LOC103852969, LOC103852974, LOC103853018, LOC103853019, LOC103853022, LOC103853027, LOC103853034, LOC103853068, LOC103853069,
LOC103853075, LOC103853082, LOC103853083, LOC103853089, LOC103853090, LOC103853097, LOC103853117, LOC103853121, LOC103853134, LOC103853137, LOC103853166, LOC103853172, LOC103853174, LOC103853195, LOC103853200, LOC103853211, LOC103853213, LOC103853218, LOC103853221, LOC103853222, LOC103853226, LOC103853227, LOC103853229, LOC103853238, LOC103853240,
LOC103853258, LOC103853266, LOC103853272, LOC103853276, LOC103853279, LOC103853296, LOC103853299, LOC103853300, LOC103853303, LOC103853316, LOC103853329, LOC103853330, LOC103853334, LOC103853336, LOC103853337, LOC103853345, LOC103853351, LOC103853367, LOC103853371, LOC103853382, LOC103853391, LOC103853406, LOC103853415, LOC103853422, LOC103853424,
LOC103853434, LOC103853435, LOC103853439, LOC103853457, LOC103853464, LOC103853469, LOC103853475, LOC103853481, LOC103853487, LOC103853496, LOC103853504, LOC103853510, LOC103853515, LOC103853519, LOC103853527, LOC103853546, LOC103853551, LOC103853554, LOC103853559, LOC103853573, LOC103853574, LOC103853578, LOC103853579, LOC103853586, LOC103853592,
LOC103853598, LOC103853603, LOC103853626, LOC103853641, LOC103853645, LOC103853653, LOC103853654, LOC103853667, LOC103853669, LOC103853685, LOC103853691, LOC103853721, LOC103853730, LOC103853731, LOC103853737, LOC103853744, LOC103853752, LOC103853754, LOC103853757, LOC103853784, LOC103853789, LOC103853790, LOC103853817, LOC103853818, LOC103853829,
LOC103853830, LOC103853831, LOC103853857, LOC103853859, LOC103853861, LOC103853864, LOC103853865, LOC103853871, LOC103853880, LOC103853885, LOC103853902, LOC103853903, LOC103853905, LOC103853931, LOC103853935, LOC103853946, LOC103853956, LOC103853973, LOC103853975, LOC103853978, LOC103853985, LOC103853986, LOC103853997, LOC103854005, LOC103854010,
LOC103854013, LOC103854037, LOC103854042, LOC103854052, LOC103854065, LOC103854076, LOC103854078, LOC103854082, LOC103854083, LOC103854111, LOC103854114, LOC103854137, LOC103854159, LOC103854160, LOC103854170, LOC103854186, LOC103854203, LOC103854206, LOC103854213, LOC103854243, LOC103854266, LOC103854267, LOC103854273, LOC103854303, LOC103854307,
LOC103854308, LOC103854311, LOC103854315, LOC103854317, LOC103854318, LOC103854323, LOC103854324, LOC103854334, LOC103854343, LOC103854344, LOC103854347, LOC103854362, LOC103854382, LOC103854391, LOC103854396, LOC103854406, LOC103854407, LOC103854417, LOC103854423, LOC103854427, LOC103854435, LOC103854436, LOC103854442, LOC103854446, LOC103854448,
LOC103854459, LOC103854460, LOC103854463, LOC103854464, LOC103854469, LOC103854470, LOC103854473, LOC103854496, LOC103854497, LOC103854501, LOC103854507, LOC103854511, LOC103854514, LOC103854544, LOC103854545, LOC103854554, LOC103854560, LOC103854566, LOC103854576, LOC103854579, LOC103854582, LOC103854589, LOC103854608, LOC103854616, LOC103854618,
LOC103854624, LOC103854633, LOC103854634, LOC103854648, LOC103854654, LOC103854661, LOC103854676, LOC103854684, LOC103854694, LOC103854701, LOC103854713, LOC103854737, LOC103854739, LOC103854771, LOC103854779, LOC103854789, LOC103854795, LOC103854797, LOC103854804, LOC103854813, LOC103854820, LOC103854821, LOC103854833, LOC103854835, LOC103854842,
LOC103854846, LOC103854850, LOC103854861, LOC103854862, LOC103854863, LOC103854884, LOC103854887, LOC103854896, LOC103854898, LOC103854912, LOC103854922, LOC103854937, LOC103854940, LOC103854942, LOC103854951, LOC103854967, LOC103854968, LOC103854969, LOC103854978, LOC103854982, LOC103854985, LOC103854986, LOC103854992, LOC103855011, LOC103855012,
LOC103855039, LOC103855051, LOC103855058, LOC103855059, LOC103855068, LOC103855079, LOC103855085, LOC103855090, LOC103855099, LOC103855102, LOC103855111, LOC103855112, LOC103855115, LOC103855120, LOC103855122, LOC103855123, LOC103855124, LOC103855131, LOC103855135, LOC103855136, LOC103855139, LOC103855172, LOC103855180, LOC103855183, LOC103855195,
LOC103855198, LOC103855214, LOC103855215, LOC103855217, LOC103855250, LOC103855251, LOC103855255, LOC103855260, LOC103855268, LOC103855275, LOC103855278, LOC103855280, LOC103855285, LOC103855290, LOC103855296, LOC103855297, LOC103855308, LOC103855317, LOC103855322, LOC103855327, LOC103855344, LOC103855373, LOC103855380, LOC103855390, LOC103855393,
LOC103855399, LOC103855403, LOC103855404, LOC103855405, LOC103855408, LOC103855410, LOC103855416, LOC103855418, LOC103855428, LOC103855445, LOC103855447, LOC103855450, LOC103855455, LOC103855458, LOC103855469, LOC103855478, LOC103855486, LOC103855502, LOC103855514, LOC103855517, LOC103855522, LOC103855542, LOC103855544, LOC103855546, LOC103855562,
LOC103855565, LOC103855570, LOC103855574, LOC103855586, LOC103855587, LOC103855589, LOC103855617, LOC103855618, LOC103855619, LOC103855622, LOC103855624, LOC103855636, LOC103855637, LOC103855651, LOC103855654, LOC103855656, LOC103855666, LOC103855684, LOC103855685, LOC103855686, LOC103855705, LOC103855707, LOC103855710, LOC103855715, LOC103855734,
LOC103855756, LOC103855760, LOC103855761, LOC103855762, LOC103855763, LOC103855785, LOC103855789, LOC103855793, LOC103855811, LOC103855817, LOC103855818, LOC103855833, LOC103855835, LOC103855848, LOC103855853, LOC103855856, LOC103855860, LOC103855867, LOC103855870, LOC103855871, LOC103855877, LOC103855879, LOC103855880, LOC103855882, LOC103855899,
LOC103855900, LOC103855909, LOC103855911, LOC103855929, LOC103855936, LOC103855940, LOC103855962, LOC103855984, LOC103855991, LOC103855996, LOC103855998, LOC103856005, LOC103856020, LOC103856033, LOC103856048, LOC103856054, LOC103856055, LOC103856063, LOC103856071, LOC103856080, LOC103856098, LOC103856111, LOC103856112, LOC103856126, LOC103856135,
LOC103856166, LOC103856168, LOC103856187, LOC103856199, LOC103856232, LOC103856237, LOC103856249, LOC103856264, LOC103856268, LOC103856291, LOC103856301, LOC103856302, LOC103856304, LOC103856312, LOC103856343, LOC103856346, LOC103856361, LOC103856362, LOC103856370, LOC103856378, LOC103856388, LOC103856392, LOC103856395, LOC103856405, LOC103856413,
LOC103856417, LOC103856430, LOC103856431, LOC103856434, LOC103856442, LOC103856456, LOC103856461, LOC103856493, LOC103856494, LOC103856495, LOC103856497, LOC103856503, LOC103856506, LOC103856511, LOC103856527, LOC103856528, LOC103856545, LOC103856556, LOC103856557, LOC103856576, LOC103856586, LOC103856593, LOC103856608, LOC103856621, LOC103856623,
LOC103856649, LOC103856669, LOC103856671, LOC103856673, LOC103856689, LOC103856691, LOC103856694, LOC103856710, LOC103856715, LOC103856717, LOC103856720, LOC103856721, LOC103856741, LOC103856750, LOC103856761, LOC103856785, LOC103856800, LOC103856830, LOC103856834, LOC103856835, LOC103856857, LOC103856858, LOC103856869, LOC103856880, LOC103856888,
LOC103856897, LOC103856911, LOC103856952, LOC103856969, LOC103856980, LOC103856985, LOC103856994, LOC103857004, LOC103857005, LOC103857012, LOC103857022, LOC103857040, LOC103857044, LOC103857050, LOC103857066, LOC103857071, LOC103857072, LOC103857077, LOC103857078, LOC103857079, LOC103857084, LOC103857085, LOC103857110, LOC103857114, LOC103857128,
LOC103857134, LOC103857146, LOC103857179, LOC103857182, LOC103857185, LOC103857198, LOC103857200, LOC103857201, LOC103857212, LOC103857221, LOC103857222, LOC103857233, LOC103857241, LOC103857242, LOC103857243, LOC103857244, LOC103857265, LOC103857269, LOC103857279, LOC103857305, LOC103857317, LOC103857323, LOC103857361, LOC103857365, LOC103857373,
LOC103857385, LOC103857389, LOC103857393, LOC103857395, LOC103857402, LOC103857406, LOC103857441, LOC103857465, LOC103857472, LOC103857480, LOC103857483, LOC103857484, LOC103857487, LOC103857489, LOC103857499, LOC103857524, LOC103857537, LOC103857546, LOC103857547, LOC103857555, LOC103857556, LOC103857595, LOC103857597, LOC103857606, LOC103857607,
LOC103857633, LOC103857659, LOC103857667, LOC103857670, LOC103857686, LOC103857695, LOC103857698, LOC103857702, LOC103857714, LOC103857739, LOC103857745, LOC103857754, LOC103857774, LOC103857775, LOC103857781, LOC103857785, LOC103857786, LOC103857800, LOC103857802, LOC103857836, LOC103857845, LOC103857855, LOC103857886, LOC103857890, LOC103857911,
LOC103857915, LOC103857919, LOC103857928, LOC103857936, LOC103857938, LOC103857943, LOC103857988, LOC103858025, LOC103858052, LOC103858053, LOC103858058, LOC103858066, LOC103858068, LOC103858071, LOC103858075, LOC103858084, LOC103858106, LOC103858107, LOC103858108, LOC103858112, LOC103858113, LOC103858114, LOC103858120, LOC103858123, LOC103858127,
LOC103858130, LOC103858135, LOC103858136, LOC103858138, LOC103858151, LOC103858196, LOC103858198, LOC103858224, LOC103858235, LOC103858237, LOC103858240, LOC103858241, LOC103858244, LOC103858246, LOC103858269, LOC103858271, LOC103858290, LOC103858296, LOC103858306, LOC103858307, LOC103858341, LOC103858343, LOC103858344, LOC103858359, LOC103858376,
LOC103858378, LOC103858385, LOC103858392, LOC103858407, LOC103858415, LOC103858420, LOC103858446, LOC103858462, LOC103858470, LOC103858479, LOC103858483, LOC103858486, LOC103858508, LOC103858512, LOC103858545, LOC103858550, LOC103858552, LOC103858562, LOC103858565, LOC103858580, LOC103858583, LOC103858584, LOC103858591, LOC103858600, LOC103858611,
LOC103858621, LOC103858625, LOC103858650, LOC103858653, LOC103858668, LOC103858675, LOC103858682, LOC103858685, LOC103858687, LOC103858689, LOC103858733, LOC103858739, LOC103858753, LOC103858791, LOC103858803, LOC103858823, LOC103858824, LOC103858832, LOC103858840, LOC103858848, LOC103858861, LOC103858863, LOC103858872, LOC103858881, LOC103858883,
LOC103858885, LOC103858886, LOC103858887, LOC103858889, LOC103858892, LOC103858902, LOC103858915, LOC103858926, LOC103858936, LOC103858947, LOC103858961, LOC103858969, LOC103858970, LOC103858975, LOC103858978, LOC103858979, LOC103858995, LOC103858996, LOC103859022, LOC103859035, LOC103859040, LOC103859044, LOC103859047, LOC103859052, LOC103859062,
LOC103859064, LOC103859067, LOC103859070, LOC103859086, LOC103859089, LOC103859093, LOC103859095, LOC103859099, LOC103859101, LOC103859104, LOC103859105, LOC103859106, LOC103859109, LOC103859121, LOC103859124, LOC103859125, LOC103859128, LOC103859132, LOC103859135, LOC103859143, LOC103859161, LOC103859166, LOC103859167, LOC103859174, LOC103859195,
LOC103859197, LOC103859198, LOC103859205, LOC103859212, LOC103859213, LOC103859215, LOC103859222, LOC103859236, LOC103859238, LOC103859239, LOC103859250, LOC103859254, LOC103859256, LOC103859260, LOC103859262, LOC103859267, LOC103859268, LOC103859270, LOC103859285, LOC103859286, LOC103859287, LOC103859288, LOC103859290, LOC103859293, LOC103859294,
LOC103859299, LOC103859302, LOC103859307, LOC103859308, LOC103859319, LOC103859320, LOC103859322, LOC103859323, LOC103859327, LOC103859328, LOC103859329, LOC103859331, LOC103859335, LOC103859338, LOC103859343, LOC103859358, LOC103859378, LOC103859388, LOC103859391, LOC103859401, LOC103859404, LOC103859410, LOC103859411, LOC103859413, LOC103859414,
LOC103859417, LOC103859418, LOC103859419, LOC103859422, LOC103859432, LOC103859438, LOC103859439, LOC103859466, LOC103859478, LOC103859531, LOC103859535, LOC103859570, LOC103859602, LOC103859609, LOC103859616, LOC103859623, LOC103859625, LOC103859633, LOC103859642, LOC103859653, LOC103859682, LOC103859687, LOC103859688, LOC103859689, LOC103859721,
LOC103859725, LOC103859748, LOC103859752, LOC103859759, LOC103859761, LOC103859765, LOC103859787, LOC103859796, LOC103859799, LOC103859800, LOC103859808, LOC103859818, LOC103859825, LOC103859830, LOC103859833, LOC103859834, LOC103859835, LOC103859844, LOC103859846, LOC103859864, LOC103859866, LOC103859886, LOC103859887, LOC103859890, LOC103859895,
LOC103859914, LOC103859949, LOC103859959, LOC103859963, LOC103859981, LOC103859987, LOC103860007, LOC103860025, LOC103860031, LOC103860037, LOC103860039, LOC103860041, LOC103860056, LOC103860065, LOC103860073, LOC103860079, LOC103860081, LOC103860084, LOC103860097, LOC103860106, LOC103860113, LOC103860114, LOC103860124, LOC103860127, LOC103860142,
LOC103860147, LOC103860151, LOC103860154, LOC103860157, LOC103860158, LOC103860166, LOC103860172, LOC103860174, LOC103860182, LOC103860195, LOC103860202, LOC103860225, LOC103860250, LOC103860267, LOC103860275, LOC103860283, LOC103860306, LOC103860312, LOC103860319, LOC103860330, LOC103860341, LOC103860346, LOC103860359, LOC103860366, LOC103860392,
LOC103860407, LOC103860412, LOC103860438, LOC103860443, LOC103860450, LOC103860457, LOC103860458, LOC103860465, LOC103860480, LOC103860481, LOC103860488, LOC103860497, LOC103860523, LOC103860538, LOC103860540, LOC103860541, LOC103860557, LOC103860558, LOC103860562, LOC103860573, LOC103860589, LOC103860594, LOC103860596, LOC103860626, LOC103860632,
LOC103860633, LOC103860635, LOC103860637, LOC103860639, LOC103860644, LOC103860646, LOC103860672, LOC103860697, LOC103860706, LOC103860716, LOC103860733, LOC103860746, LOC103860749, LOC103860756, LOC103860760, LOC103860764, LOC103860771, LOC103860803, LOC103860804, LOC103860812, LOC103860814, LOC103860822, LOC103860826, LOC103860836, LOC103860837,
LOC103860860, LOC103860872, LOC103860878, LOC103860899, LOC103860907, LOC103860926, LOC103860932, LOC103860940, LOC103860944, LOC103860950, LOC103860955, LOC103861011, LOC103861037, LOC103861038, LOC103861040, LOC103861051, LOC103861055, LOC103861056, LOC103861063, LOC103861077, LOC103861084, LOC103861110, LOC103861112, LOC103861113, LOC103861118,
LOC103861119, LOC103861139, LOC103861160, LOC103861163, LOC103861169, LOC103861181, LOC103861182, LOC103861183, LOC103861196, LOC103861214, LOC103861216, LOC103861225, LOC103861234, LOC103861245, LOC103861246, LOC103861247, LOC103861248, LOC103861254, LOC103861276, LOC103861290, LOC103861295, LOC103861300, LOC103861314, LOC103861318, LOC103861320,
LOC103861332, LOC103861347, LOC103861350, LOC103861382, LOC103861399, LOC103861401, LOC103861410, LOC103861412, LOC103861417, LOC103861418, LOC103861421, LOC103861423, LOC103861441, LOC103861456, LOC103861469, LOC103861480, LOC103861490, LOC103861496, LOC103861499, LOC103861508, LOC103861510, LOC103861512, LOC103861535, LOC103861542, LOC103861556,
LOC103861568, LOC103861569, LOC103861570, LOC103861572, LOC103861579, LOC103861600, LOC103861618, LOC103861624, LOC103861630, LOC103861631, LOC103861634, LOC103861674, LOC103861680, LOC103861683, LOC103861685, LOC103861688, LOC103861699, LOC103861704, LOC103861714, LOC103861715, LOC103861743, LOC103861746, LOC103861747, LOC103861749, LOC103861751,
LOC103861763, LOC103861764, LOC103861770, LOC103861791, LOC103861799, LOC103861812, LOC103861831, LOC103861832, LOC103861858, LOC103861859, LOC103861866, LOC103861876, LOC103861891, LOC103861893, LOC103861904, LOC103861911, LOC103861913, LOC103861928, LOC103861930, LOC103861949, LOC103861952, LOC103861997, LOC103862010, LOC103862018, LOC103862019,
LOC103862024, LOC103862026, LOC103862030, LOC103862034, LOC103862037, LOC103862064, LOC103862066, LOC103862085, LOC103862086, LOC103862094, LOC103862095, LOC103862100, LOC103862101, LOC103862112, LOC103862114, LOC103862122, LOC103862123, LOC103862126, LOC103862128, LOC103862132, LOC103862136, LOC103862140, LOC103862163, LOC103862165, LOC103862172,
LOC103862176, LOC103862182, LOC103862206, LOC103862228, LOC103862233, LOC103862248, LOC103862250, LOC103862262, LOC103862267, LOC103862272, LOC103862295, LOC103862299, LOC103862307, LOC103862316, LOC103862320, LOC103862325, LOC103862326, LOC103862351, LOC103862364, LOC103862366, LOC103862368, LOC103862372, LOC103862392, LOC103862411, LOC103862412,
LOC103862420, LOC103862425, LOC103862481, LOC103862482, LOC103862486, LOC103862489, LOC103862497, LOC103862498, LOC103862502, LOC103862507, LOC103862536, LOC103862544, LOC103862549, LOC103862565, LOC103862582, LOC103862587, LOC103862595, LOC103862613, LOC103862617, LOC103862631, LOC103862637, LOC103862642, LOC103862644, LOC103862673, LOC103862679,
LOC103862682, LOC103862705, LOC103862706, LOC103862709, LOC103862717, LOC103862718, LOC103862719, LOC103862723, LOC103862727, LOC103862729, LOC103862730, LOC103862749, LOC103862766, LOC103862768, LOC103862769, LOC103862770, LOC103862772, LOC103862774, LOC103862775, LOC103862788, LOC103862789, LOC103862790, LOC103862800, LOC103862828, LOC103862830,
LOC103862844, LOC103862851, LOC103862852, LOC103862853, LOC103862857, LOC103862879, LOC103862885, LOC103862888, LOC103862891, LOC103862892, LOC103862904, LOC103862910, LOC103862917, LOC103862921, LOC103862927, LOC103862928, LOC103862937, LOC103862960, LOC103862963, LOC103862969, LOC103862970, LOC103862997, LOC103863005, LOC103863020, LOC103863038,
LOC103863044, LOC103863052, LOC103863082, LOC103863090, LOC103863092, LOC103863096, LOC103863101, LOC103863112, LOC103863118, LOC103863124, LOC103863131, LOC103863134, LOC103863196, LOC103863208, LOC103863212, LOC103863221, LOC103863225, LOC103863245, LOC103863247, LOC103863258, LOC103863261, LOC103863263, LOC103863270, LOC103863277, LOC103863278,
LOC103863289, LOC103863291, LOC103863293, LOC103863298, LOC103863309, LOC103863310, LOC103863311, LOC103863315, LOC103863340, LOC103863341, LOC103863348, LOC103863359, LOC103863363, LOC103863369, LOC103863374, LOC103863384, LOC103863405, LOC103863423, LOC103863424, LOC103863425, LOC103863426, LOC103863427, LOC103863428, LOC103863434, LOC103863440,
LOC103863445, LOC103863465, LOC103863467, LOC103863485, LOC103863495, LOC103863507, LOC103863508, LOC103863527, LOC103863536, LOC103863540, LOC103863545, LOC103863569, LOC103863592, LOC103863603, LOC103863604, LOC103863605, LOC103863636, LOC103863654, LOC103863664, LOC103863668, LOC103863681, LOC103863685, LOC103863688, LOC103863744, LOC103863746,
LOC103863750, LOC103863757, LOC103863768, LOC103863780, LOC103863796, LOC103863799, LOC103863802, LOC103863807, LOC103863808, LOC103863852, LOC103863853, LOC103863858, LOC103863864, LOC103863868, LOC103863874, LOC103863875, LOC103863880, LOC103863897, LOC103863920, LOC103863944, LOC103863963, LOC103863966, LOC103863967, LOC103863970, LOC103863979,
LOC103863996, LOC103863997, LOC103864013, LOC103864015, LOC103864030, LOC103864032, LOC103864035, LOC103864046, LOC103864059, LOC103864060, LOC103864084, LOC103864088, LOC103864092, LOC103864093, LOC103864106, LOC103864108, LOC103864110, LOC103864119, LOC103864125, LOC103864129, LOC103864139, LOC103864150, LOC103864153, LOC103864154, LOC103864156,
LOC103864160, LOC103864168, LOC103864169, LOC103864172, LOC103864187, LOC103864199, LOC103864215, LOC103864223, LOC103864238, LOC103864247, LOC103864251, LOC103864252, LOC103864255, LOC103864256, LOC103864260, LOC103864263, LOC103864265, LOC103864271, LOC103864288, LOC103864291, LOC103864292, LOC103864305, LOC103864310, LOC103864329, LOC103864337,
LOC103864343, LOC103864351, LOC103864352, LOC103864356, LOC103864374, LOC103864389, LOC103864394, LOC103864412, LOC103864421, LOC103864425, LOC103864431, LOC103864440, LOC103864463, LOC103864465, LOC103864466, LOC103864503, LOC103864509, LOC103864541, LOC103864563, LOC103864580, LOC103864658, LOC103864665, LOC103864672, LOC103864677, LOC103864679

Regulon: LOC103869335 targets
